MapMan bin: Protein modification > phosphorylation > CMGC protein kinase superfamily > CDK protein kinase families > protein kinase (CDKF/CDK20)
Species: Triticum aestivum
Database: MapMan bin assignment (PLAZA 5.0)
Identifier: 18.4.3.1.6
Parent bin: Protein modification > phosphorylation > CMGC protein kinase superfamily > CDK protein kinase families

Genes assigned to this bin (3):
- LOC123147864 (cyclin-dependent kinase F-1)
- LOC123157463 (cyclin-dependent kinase F-1)
- LOC123165853 (cyclin-dependent kinase F-1)
